EMBL GEMs Paracoccus tibetensis CGMCC 1 8925: Alternate Carbon Metabolism
Organism: Paracoccus tibetensis CGMCC 1 8925
104 reactions and 80 genes.
The model file names no subsystems; reactions are grouped by the subsystem or pathway that their identifiers have in BiGG, VMH, KEGG or MetaCyc, so a group may be only a fragment of its pathway.

1. 2hh24dd hydratase (2HH24DDH1)
   H2O + 2-Hydroxyhepta-2-4-dienedioate => 2,4-Dihydroxyhept-2-enedioate  (cytosol)
   Genes: WP_090744667.1 or WP_090747111.1

2. 2,4-dihydroxyhept-2-ene-1,7-dioic acid aldolase (DHEDAA), EC 4.1.2.52
   2,4-Dihydroxyhept-2-enedioate => Pyruvate + Succinic semialdehyde  (cytosol)
   Genes: WP_090744664.1 or (WP_090744664.1 and WP_090746986.1)

3. 2-dehydro-3-deoxy-6-phosphogalactonate aldolase (DDPGALA), EC 4.1.2.55
   2-Dehydro-3-deoxy-D-galactonate 6-phosphate <=> Glyceraldehyde 3-phosphate + Pyruvate  (cytosol)
   Genes: WP_090744246.1

4. 5-dehydro-D-gluconate reductase (5DGLCNR), EC 1.1.1.69
   5-Dehydro-D-gluconate + H+ + NADPH <=> D-Gluconate + NADP+  (cytosol)
   Genes: WP_090748315.1

5. Arabinose-5-phosphate isomerase (A5PISO), EC 5.3.1.13
   D-Ribulose 5-phosphate <=> D-Arabinose 5-phosphate  (cytosol)
   Genes: WP_090740287.1 or WP_090742872.1

6. N-acetylmuramate 6-phosphate hydrolase (ACM6PH), EC 4.2.1.126
   N-acetylmuramate 6-phosphate + H2O => N-Acetyl-D-glucosamine 6-phosphate + D-Lactate  (cytosol)
   Genes: WP_090743755.1

7. N-acetylglucosamine-6-phosphate deacetylase (AGDC), EC 3.5.1.25
   N-Acetyl-D-glucosamine 6-phosphate + H2O => Acetate + D-Glucosamine 6-phosphate  (cytosol)
   Genes: WP_090743938.1

8. Alcohol dehydrogenase (methanol) (ALCD1), EC 1.1.1.244
   Methanol + NAD+ <=> Formaldehyde + H+ + NADH  (cytosol)
   Genes: WP_090743786.1

9. Alcohol dehydrogenase (glycerol) (ALCD19), EC 1.1.1.72
   D-Glyceraldehyde + H+ + NADH <=> Glycerol + NAD+  (cytosol)
   Genes: WP_090741065.1 or WP_090744157.1

10. Glycerol kinase (GLYK), EC 2.7.1.30
   ATP + Glycerol => ADP + Glycerol 3-phosphate + H+  (cytosol)
   Genes: WP_090744409.1

11. Alcohol dehydrogenase (butanol) (ALCD4), EC 1.1.1, 1.1.1.-
   NAD+ + Butanol <=> Butanal + H+ + NADH  (cytosol)
   Genes: WP_090743786.1 or WP_090744157.1

12. Aldehyde dehydrogenase (butanal, NAD) (ALDD4)
   Butanal + H2O + NAD+ => Butyrate (n-C4:0) + 2 H+ + NADH  (cytosol)
   Genes: WP_090746853.1

13. Aldehyde dehydrogenase (phenylacetaldehyde, NAD) (ALDD19xr), EC 1.2.1.5
   H2O + NAD+ + Phenylacetaldehyde <=> 2 H+ + NADH + Phenylacetic acid  (cytosol)
   Genes: WP_090744155.1

14. Phenylacetate-CoA ligase (PACCOAL), EC 6.2.1.30
   ATP + CoA + Phenylacetic acid => AMP + Phenylacetyl-CoA + Diphosphate  (cytosol)
   Genes: WP_090745490.1

15. Aldehyde dehydrogenase (propanal, NADP) (ALDD3y)
   H2O + NADP+ + Propanal => 2 H+ + NADPH + Propionate (n-C3:0)  (cytosol)
   Genes: WP_090741180.1

16. Acetate-CoA ligase (ADP-forming) (ACCOAL), EC 6.2.1.13
   ATP + CoA + Propionate (n-C3:0) => ADP + Phosphate + Propanoyl-CoA  (cytosol)
   Genes: WP_090743318.1

17. Pyruvate synthase (POR3b)
   2-Oxobutanoate + CoA + Ferredoxin (oxidized form 4:2) <=> CO2 + H+ + Propanoyl-CoA + Ferredoxin (reduced form 4:2)  (cytosol)

18. 3-methyl-2-oxopentanoate dehydrogenase (ferredoxin) (VOR3b)
   (S)-3-Methyl-2-oxopentanoate + CoA + Ferredoxin (oxidized form 4:2) <=> CO2 + H+ + 2-Methylbutanoyl-CoA + Ferredoxin (reduced form 4:2)  (cytosol)

19. Altronate hydrolase (ALTRH), EC 4.2.1.7
   D-Altronate => 2-Dehydro-3-deoxy-D-gluconate + H2O  (cytosol)
   Genes: WP_090741459.1

20. 2-dehydro-3-deoxygluconokinase (DDGLK), EC 2.7.1.45
   2-Dehydro-3-deoxy-D-gluconate + ATP => 2-Dehydro-3-deoxy-D-gluconate 6-phosphate + ADP + H+  (cytosol)
   Genes: WP_090741923.1

21. L-fucose isomerase (ARABDI), EC 5.3.1.3
   D Arabinose <=> D-Ribulose  (cytosol)
   Genes: WP_090741406.1

22. 3,5-cyclic-nucleotide phosphodiesterase (CDGUNPD)
   H2O + Cyclic diguanosine monophosphate => H+ + 5-Phosphoguanylyl(3->5)guanosine  (cytosol)
   Genes: WP_090740128.1 or WP_090742465.1 or WP_090745511.1 or WP_090746160.1 or WP_090746360.1

23. Cytidine hydrolase (CYTDH), EC 3.2.2.8
   Cytidine + H2O => Cytosine + D-Ribose  (cytosol)
   Genes: WP_090741652.1

24. Ribokinase (RBK), EC 2.7.1.15
   ATP + D-Ribose => ADP + H+ + Alpha-D-Ribose 5-phosphate  (cytosol)
   Genes: WP_090740954.1 or WP_090748075.1

25. Phosphopentomutase (PPM), EC 5.4.2, 5.4.2.2, 5.4.2.7
   Alpha-D-Ribose 1-phosphate <=> Alpha-D-Ribose 5-phosphate  (cytosol)
   Genes: WP_090740920.1

26. Deoxyribokinase (DRBK), EC 2.7.1.15
   ATP + Deoxyribose => 2-Deoxy-D-ribose 5-phosphate + ADP + H+  (cytosol)
   Genes: WP_090748075.1

27. Deoxyribose-phosphate aldolase (DRPA), EC 4.1.2.4
   2-Deoxy-D-ribose 5-phosphate => Acetaldehyde + Glyceraldehyde 3-phosphate  (cytosol)
   Genes: WP_090746851.1

28. Aldehyde dehydrogenase (acetaldehyde, NAD) (ALDD2x), EC 1.2.1.5
   Acetaldehyde + H2O + NAD+ => Acetate + 2 H+ + NADH  (cytosol)
   Genes: WP_090741180.1 or WP_090741206.1 or WP_090744599.1 or WP_090746853.1

29. Aldehyde dehydrogenase (acetaldehyde, NADP) (ALDD2y), EC 1.2.1.5
   Acetaldehyde + H2O + NADP+ => Acetate + 2 H+ + NADPH  (cytosol)
   Genes: WP_090741180.1

30. Glycerol-2-phosphate phosphatase (G2PP), EC 3.1.3.19
   Glycerol 2-phosphate + H2O => Glycerol + Phosphate  (cytosol)
   Genes: WP_090741636.1 or WP_090742764.1

31. Galactarate dehydratase (GALCTD), EC 4.2.1.42
   D-Galactarate => 5-Dehydro-4-deoxy-D-glucarate + H2O  (cytosol)
   Genes: WP_090741459.1

32. 5-dehydro-4-deoxyglucarate aldolase (GLCRAL), EC 4.1.2.20
   5-Dehydro-4-deoxy-D-glucarate => 2-Hydroxy-3-oxopropanoate + Pyruvate  (cytosol)

33. Hydroxypyruvate isomerase (HPYRI), EC 5.3.1.22
   Hydroxypyruvate <=> 2-Hydroxy-3-oxopropanoate  (cytosol)
   Genes: WP_090743008.1

34. Tartronate semialdehyde reductase (TRSARr), EC 1.1.1.60
   2-Hydroxy-3-oxopropanoate + H+ + NADH <=> (R)-Glycerate + NAD+  (cytosol)
   Genes: WP_090743004.1 or WP_090744715.1

35. Galactonate dehydratase (GALCTND), EC 4.2.1.6
   D-Galactonate => 2-Dehydro-3-deoxy-D-galactonate + H2O  (cytosol)
   Genes: WP_090743800.1 or WP_090744246.1

36. 2-dehydro-3-deoxygalactonokinase (DDGALK), EC 2.7.1.58
   2-Dehydro-3-deoxy-D-galactonate + ATP => 2-Dehydro-3-deoxy-D-galactonate 6-phosphate + ADP + H+  (cytosol)
   Genes: WP_090744243.1

37. Glucuronate isomerase (D-glucuronate) (GUI1), EC 5.3.1.12
   D-Glucuronate <=> D-Fructuronate  (cytosol)
   Genes: WP_090739927.1

38. Mannonate oxidoreductase (MANAO), EC 1.1.1.57
   D-Mannonate + NAD+ <=> D-Fructuronate + H+ + NADH  (cytosol)
   Genes: WP_090739938.1

39. Glucuronate isomerase (D-galacturonate) (GUI2), EC 5.3.1.12
   D-Galacturonate <=> D-Tagaturonate  (cytosol)
   Genes: WP_090739927.1

40. Tagaturonate reductase (TAGURr), EC 1.1.1.58
   D-Altronate + NAD+ <=> H+ + NADH + D-Tagaturonate  (cytosol)

41. Hydroxypyruvate reductase (NADH) (HPYRRx), EC 1.1.1.81
   H+ + Hydroxypyruvate + NADH => (R)-Glycerate + NAD+  (cytosol)
   Genes: WP_090739748.1 or WP_090740880.1 or WP_090746577.1

42. Hydroxypyruvate reductase (NADPH) (HPYRRy), EC 1.1.1.81
   H+ + Hydroxypyruvate + NADPH => (R)-Glycerate + NADP+  (cytosol)
   Genes: WP_090746577.1

43. Ketoinositol reductase (INOSR)
   Myo-Inositol + NADP+ <=> H+ + NADPH + 2-Inosose  (cytosol)
   Genes: WP_090743942.1

44. B-galactosidase (LACZ), EC 3.2.1.23
   H2O + Lactose => D-Galactose + D-Glucose  (cytosol)
   Genes: WP_090743001.1

45. Galactokinase (GALKr), EC 2.7.1.6
   ATP + D-Galactose <=> ADP + Alpha-D-Galactose 1-phosphate + H+  (cytosol)

46. UDPglucose--hexose-1-phosphate uridylyltransferase (UGLT), EC 2.7.7.12
   Alpha-D-Galactose 1-phosphate + UDPglucose <=> D-Glucose 1-phosphate + UDPgalactose  (cytosol)

47. Phosphoglucomutase (PGMT), EC 5.4.2.5
   D-Glucose 1-phosphate <=> D-Glucose 6-phosphate  (cytosol)
   Genes: WP_090740920.1

48. Alpha,alpha-trehalose-phosphate synthase (UDP-forming) (TRE6PS), EC 2.4.1.15
   D-Glucose 6-phosphate + UDPglucose => H+ + Alpha,alpha'-Trehalose 6-phosphate + UDP  (cytosol)
   Genes: WP_090741301.1

49. Trehalose-6-phosphate hydrolase (TRE6PH), EC 3.2.1.93
   H2O + Alpha,alpha'-Trehalose 6-phosphate => D-Glucose 6-phosphate + D-Glucose  (cytosol)
   Genes: WP_090741176.1

50. Xylose isomerase (XYLI2), EC 5.3.1.5
   D-Glucose <=> D-Fructose  (cytosol)
   Genes: WP_090747644.1

51. Hexokinase (D-fructose:ATP) (HEX7), EC 2.7.1.4
   ATP + D-Fructose => ADP + D-Fructose 6-phosphate + H+  (cytosol)
   Genes: WP_090739776.1 or WP_090743877.1

52. Mannose-6-phosphate isomerase (MAN6PI), EC 5.3.1.8
   D-Mannose 6-phosphate <=> D-Fructose 6-phosphate  (cytosol)

53. Sorbitol-6-phosphate dehydrogenase (SBTPD), EC 1.1.1.140
   NAD+ + D-Sorbitol 6-phosphate <=> D-Fructose 6-phosphate + H+ + NADH  (cytosol)
   Genes: WP_090747589.1

54. Trehalose-phosphatase (TRE6PP), EC 3.1.3.12
   H2O + Alpha,alpha'-Trehalose 6-phosphate => Phosphate + Trehalose  (cytosol)
   Genes: WP_090741299.1 or WP_090741301.1

55. Maltose trehalose isomerase (MTI), EC 5.4.99.16
   Trehalose <=> Maltose  (cytosol)
   Genes: WP_090744270.1 or WP_090747486.1

56. Amylomaltase (maltotriose) (AMALT1), EC 2.4.1.25
   Maltose + Maltotriose => D-Glucose + Maltotetraose  (cytosol)
   Genes: WP_090747475.1

57. Amylomaltase (maltotetraose) (AMALT2), EC 2.4.1.25
   Maltose + Maltotetraose => D-Glucose + Maltopentaose  (cytosol)
   Genes: WP_090747475.1

58. Amylomaltase (maltopentaose) (AMALT3), EC 2.4.1.25
   Maltose + Maltopentaose => D-Glucose + Maltohexaose  (cytosol)
   Genes: WP_090747475.1

59. Amylomaltase (maltohexaose) (AMALT4), EC 2.4.1.25
   Maltose + Maltohexaose => D-Glucose + Maltoheptaose  (cytosol)
   Genes: WP_090747475.1

60. Maltodextrin glucosidase (maltoheptaose) (MLTG5), EC 3.2.1.20
   H2O + Maltoheptaose => D-Glucose + Maltohexaose  (cytosol)
   Genes: WP_090741176.1

61. Maltodextrin glucosidase (maltohexaose) (MLTG4), EC 3.2.1.20
   H2O + Maltohexaose => D-Glucose + Maltopentaose  (cytosol)
   Genes: WP_090741176.1

62. Maltodextrin glucosidase (maltopentaose) (MLTG3), EC 3.2.1.74
   H2O + Maltopentaose => D-Glucose + Maltotetraose  (cytosol)
   Genes: WP_090741176.1

63. Maltodextrin glucosidase (maltotetraose) (MLTG2)
   H2O + Maltotetraose => D-Glucose + Maltotriose  (cytosol)
   Genes: WP_090741176.1

64. Maltodextrin glucosidase (maltotriose) (MLTG1), EC 3.2.1.20
   H2O + Maltotriose => D-Glucose + Maltose  (cytosol)
   Genes: WP_090741176.1

65. Maltooligosyltrehalose synthase (maltotetraose) (MOTS1)
   Maltotetraose => Maltosyltrehalose  (cytosol)

66. Maltooligosyltrehalose trehalohydrolase (maltosyltrehalose) (MOTH1)
   H2O + Maltosyltrehalose => Maltose + Trehalose  (cytosol)
   Genes: WP_090747477.1

67. Maltooligosyltrehalose synthase (maltopentaose) (MOTS2)
   Maltopentaose => Maltotriosyltrehalose  (cytosol)

68. Maltooligosyltrehalose trehalohydrolase (maltotriosyltrehalose) (MOTH2)
   H2O + Maltotriosyltrehalose => Maltotriose + Trehalose  (cytosol)
   Genes: WP_090747477.1

69. Maltooligosyltrehalose synthase (maltohexaose) (MOTS3)
   Maltohexaose => Maltotetraosyltrehalose  (cytosol)

70. Maltooligosyltrehalose trehalohydrolase (maltotetraosyltrehalose) (MOTH3)
   H2O + Maltotetraosyltrehalose => Maltotetraose + Trehalose  (cytosol)
   Genes: WP_090747477.1

71. Maltooligosyltrehalose synthase (maltoheptaose) (MOTS4)
   Maltoheptaose => Maltopentaosyltrehalose  (cytosol)

72. Maltooligosyltrehalose trehalohydrolase (maltopentaosyltrehalose) (MOTH4)
   H2O + Maltopentaosyltrehalose => Maltopentaose + Trehalose  (cytosol)
   Genes: WP_090747477.1

73. UDPglucose 4-epimerase (UDPG4E), EC 5.1.3.2
   UDPglucose <=> UDPgalactose  (cytosol)
   Genes: WP_090740389.1 or WP_090740930.1 or WP_090741876.1 or WP_090744712.1

74. B-galactosidase (LACZpp), EC 3.2.1.23
   H2O + Lactose => D-Galactose + D-Glucose  (periplasm)

75. Malate decarboxylating oxidoreductase (decarboxylating) (MALDDH), EC 1.1.1.83
   D-Malate + NAD+ => CO2 + NADH + Pyruvate  (cytosol)
   Genes: WP_090748125.1

76. 2-methylcitrate dehydratase (MCITD), EC 4.2.1.79
   2-Methylcitrate => Cis-2-Methylaconitate + H2O  (cytosol)

77. 2-methylisocitrate dehydratase (MICITDr), EC 4.2.1.99
   Cis-2-Methylaconitate + H2O <=> Methylisocitrate  (cytosol)
   Genes: WP_090740335.1

78. Methylmalonyl-CoA mutase (MMM)
   Succinyl-CoA => (S)-Methylmalonyl-CoA  (cytosol)
   Genes: WP_090743401.1

79. Methylmalonyl-CoA decarboxylase (MMCD), EC 4.1.1.9
   H+ + (S)-Methylmalonyl-CoA => CO2 + Propanoyl-CoA  (cytosol)

80. Methylmalonyl-CoA epimerase (MME), EC 5.1.99.1
   (R)-Methylmalonyl-CoA <=> (S)-Methylmalonyl-CoA  (cytosol)
   Genes: WP_090739634.1

81. Methylmalonyl-CoA mutase (MMM2), EC 5.4.99.2
   Succinyl-CoA => (R)-Methylmalonyl-CoA  (cytosol)
   Genes: WP_090741098.1 or WP_090743401.1

82. D-mannonate hydrolyase (MNNH), EC 4.2.1.8
   D-Mannonate => 2-Dehydro-3-deoxy-D-gluconate + H2O  (cytosol)
   Genes: WP_090744372.1

83. 2-oxopent-4-enoate hydratase (OP4ENH), EC 4.2.1.80
   H2O + 2-Oxopent-4-enoate => 4-Hydroxy-2-oxopentanoate  (cytosol)
   Genes: WP_090744667.1

84. 4-hydroxy-2-oxopentanoate aldolase (HOPNTAL), EC 4.1.3.39
   4-Hydroxy-2-oxopentanoate => Acetaldehyde + Pyruvate  (cytosol)

85. Phosphoglycolate phosphatase (PGLYCP), EC 3.1.3.18
   2-Phosphoglycolate + H2O => Glycolate + Phosphate  (cytosol)
   Genes: WP_090745126.1

86. Glycolate oxidase (GLYCTO2)
   Glycolate + Ubiquinone-8 => Glyoxylate + Ubiquinol-8  (cytosol)
   Genes: (WP_090740437.1 and WP_090740728.1) or (WP_090740435.1 and WP_090740437.1 and WP_090740728.1)

87. Glycolate oxidase (GLYCTO3)
   Glycolate + Menaquinone 8 => Glyoxylate + Menaquinol 8  (cytosol)
   Genes: (WP_090740437.1 and WP_090740728.1) or (WP_090740435.1 and WP_090740437.1 and WP_090740728.1)

88. Glycolate oxidase (GLYCTO4)
   2-Demethylmenaquinone 8 + Glycolate => 2-Demethylmenaquinol 8 + Glyoxylate  (cytosol)
   Genes: (WP_090740437.1 and WP_090740728.1) or (WP_090740435.1 and WP_090740437.1 and WP_090740728.1)

89. Phosphomannomutase (PMANM), EC 5.4.2.8
   D-Mannose 1-phosphate <=> D-Mannose 6-phosphate  (cytosol)
   Genes: WP_090740920.1

90. L-rhamnose isomerase (RMI), EC 5.3.1.14
   L-Rhamnose <=> L-Rhamnulose  (cytosol)
   Genes: WP_090747592.1

91. Rhamnulokinase (RMK), EC 2.7.1.5
   ATP + L-Rhamnulose => ADP + H+ + L-Rhamnulose 1-phosphate  (cytosol)

92. Rhamnulose-1-phosphate aldolase (RMPA), EC 4.1.2.19
   L-Rhamnulose 1-phosphate <=> Dihydroxyacetone phosphate + L-Lactaldehyde  (cytosol)

93. Lactaldehyde dehydrogenase (LCADi), EC 1.2.1.22
   H2O + L-Lactaldehyde + NAD+ => 2 H+ + L-Lactate + NADH  (cytosol)
   Genes: WP_090739836.1 or WP_090741065.1 or WP_090741180.1 or WP_090746853.1

94. Lacaldehyde reductase (S-propane-1,2-diol forming) (LCARS), EC 1.1.1.77
   H+ + L-Lactaldehyde + NADH <=> (S)-Propane-1,2-diol + NAD+  (cytosol)
   Genes: WP_090743786.1

95. Sucrose hydrolyzing enzyme (SUCR), EC 3.2.1.48
   H2O + Sucrose => D-Fructose + D-Glucose  (cytosol)
   Genes: WP_090741176.1

96. Uridine hydrolase (URIH), EC 3.2.2.3
   H2O + Uridine => D-Ribose + Uracil  (cytosol)
   Genes: WP_090741652.1

97. Xylose isomerase (XYLI1), EC 5.3.1.5
   D-Xylose <=> D-Xylulose  (cytosol)
   Genes: WP_090747644.1

98. Xylulokinase (XYLK), EC 2.7.1.17
   ATP + D-Xylulose => ADP + H+ + D-Xylulose 5-phosphate  (cytosol)
   Genes: WP_090744125.1

99. Formyl-CoA Transferase (FORCT), EC 2.8.3.16
   Formyl-CoA + Oxalate <=> Formate + Oxalyl-CoA  (cytosol)
   Genes: WP_090747379.1 or WP_090748372.1

100. Oxalyl-CoA decarboxylase (OXCDC), EC 4.1.1.8
   H+ + Oxalyl-CoA => CO2 + Formyl-CoA  (cytosol)

101. Gamma-glutamyl-gamma aminobutyric acid dehydrogenase (GGGABADr), EC 1.2.1.-
   Gamma-glutamyl-gamma-butyraldehyde + H2O + NADP+ <=> Gamma-glutamyl-gamma aminobutyric acid + 2 H+ + NADPH  (cytosol)

102. Gamma-glutamyl-gamma-aminobutyric acid hydrolase (GGGABAH), EC 3.5.1.94
   Gamma-glutamyl-gamma aminobutyric acid + H2O => 4-Aminobutanoate + L-Glutamate  (cytosol)

103. Gamma glutamyl putrescine synthase (GGPTRCS), EC 6.3.1.11
   ATP + L-Glutamate + Putrescine => ADP + Gamma-glutamyl-putrescine + H+ + Phosphate  (cytosol)
   Genes: WP_090739787.1

104. Gamma glutamyl putrescine oxidase (GGPTRCO)
   Gamma-glutamyl-putrescine + H2O + O2 => Gamma-glutamyl-gamma-butyraldehyde + Hydrogen peroxide + Ammonium  (cytosol)
   Genes: WP_090739610.1

Genes: WP_090744667.1, WP_090747111.1, WP_090748315.1, WP_090740287.1, WP_090742872.1, WP_090743318.1, WP_090743755.1, WP_090743938.1, WP_090743786.1, WP_090741065.1, WP_090744157.1, WP_090744155.1, WP_090741180.1, WP_090741206.1, WP_090744599.1, WP_090746853.1, WP_090741459.1, WP_090747475.1, WP_090741406.1, WP_090740128.1, WP_090742465.1, WP_090745511.1, WP_090746160.1, WP_090746360.1, WP_090741652.1, WP_090744243.1, WP_090741923.1, WP_090744246.1, WP_090744664.1, WP_090746986.1, WP_090748075.1, WP_090746851.1, WP_090747379.1, WP_090748372.1, WP_090741636.1, WP_090742764.1, WP_090743800.1, WP_090739610.1, WP_090739787.1, WP_090740437.1, WP_090740728.1, WP_090740435.1, WP_090744409.1, WP_090739927.1, WP_090739776.1, WP_090743877.1, WP_090743008.1, WP_090739748.1, WP_090740880.1, WP_090746577.1, WP_090743942.1, WP_090743001.1, WP_090739836.1, WP_090748125.1, WP_090739938.1, WP_090740335.1, WP_090741176.1, WP_090739634.1, WP_090743401.1, WP_090741098.1, WP_090744372.1, WP_090747477.1, WP_090744270.1, WP_090747486.1, WP_090745490.1, WP_090745126.1, WP_090740920.1, WP_090740954.1, WP_090747592.1, WP_090747589.1, WP_090741299.1, WP_090741301.1, WP_090743004.1, WP_090744715.1, WP_090740389.1, WP_090740930.1, WP_090741876.1, WP_090744712.1, WP_090747644.1, WP_090744125.1